Pathway: Proteasome - Geospiza fortis (medium ground-finch)
KEGG pathway gfr03050
Organism: Geospiza fortis (medium ground-finch) (Eukaryotes > Animals > Birds > Passeriformes)
Derived from the reference map by orthology, which does not show that the pathway is active here.
Class: Genetic Information Processing > Folding, sorting and degradation

Genes
* PSMD3 (102032976): proteasome 26S subunit, non-ATPase 3 [K03033]
* PSMD9 (102040217): proteasome 26S subunit, non-ATPase 9 [K06693]
* PSMD12 (102043146): proteasome 26S subunit, non-ATPase 12 [K03035]
* PSMD11 (102042991): proteasome 26S subunit, non-ATPase 11 [K03036]
* PSMD6 (102036929): proteasome 26S subunit, non-ATPase 6 [K03037]
* PSMD7 (102042145): proteasome 26S subunit, non-ATPase 7 [K03038]
* PSMD13 (102034186): proteasome 26S subunit, non-ATPase 13 [K03039]
* PSMD14 (102039636): proteasome 26S subunit, non-ATPase 14 [K03030]
* PSMD4 (102034654): proteasome 26S subunit, non-ATPase 4 [K03029]
* PSMD2 (102045451): proteasome 26S subunit, non-ATPase 2 [K03028]
* PSMD1 (102037198): proteasome 26S subunit, non-ATPase 1 [K03032]
* ADRM1 (102033216): adhesion regulating molecule 1 [K06691]
* PSMC2 (102037891): proteasome 26S subunit, ATPase 2 [K03061]
* PSMC1 (102033651): proteasome 26S subunit, ATPase 1 [K03062]
* PSMC5 (102043870): proteasome 26S subunit, ATPase 5 [K03066]
* PSMC6 (102045503): proteasome 26S subunit, ATPase 6 [K03064]
* PSMC3 (102037201): proteasome 26S subunit, ATPase 3 [K03065]
* 102036280: 26S protease regulatory subunit 6B-like [K03063]
* PSME3 (102041489): proteasome activator subunit 3 [K06698]
* PSME4 (102034006): proteasome activator subunit 4 [K06699]
* PSMA6 (102035268): proteasome subunit alpha 6 [K02730; EC 3.4.25.1]
* PSMA2 (102044815): proteasome subunit alpha 2 [K02726; EC 3.4.25.1]
* PSMA4 (102032539): proteasome subunit alpha 4 [K02728; EC 3.4.25.1]
* PSMA7 (102034064): proteasome subunit alpha 7 [K02731; EC 3.4.25.1]
* PSMA5 (102038127): proteasome subunit alpha 5 [K02729; EC 3.4.25.1]
* PSMA1 (102035700): proteasome subunit alpha 1 [K02725; EC 3.4.25.1]
* PSMA3 (102043006): proteasome subunit alpha 3 [K02727; EC 3.4.25.1]
* PSMB6 (102042106): proteasome subunit beta 6 [K02738; EC 3.4.25.1]
* PSMB7 (102037044): proteasome subunit beta 7 [K02739; EC 3.4.25.1]
* PSMB3 (102045165): proteasome subunit beta 3 [K02735; EC 3.4.25.1]
* PSMB2 (102035027): proteasome subunit beta 2 [K02734; EC 3.4.25.1]
* PSMB1 (102044690): proteasome subunit beta 1 [K02732; EC 3.4.25.1]
* PSMB4 (102042104): proteasome subunit beta 4 [K02736; EC 3.4.25.1]
* IFNG (102042890): interferon gamma [K04687]
* PSMF1 (102036474): proteasome inhibitor subunit 1 [K06700]
* POMP (102039341): proteasome maturation protein [K11599]
